A KEGG organism pathway
Organism: Janthinobacterium rivuli (Prokaryotes > Bacteria > Betaproteobacteria > Janthinobacterium)
Projected from a reference pathway through KEGG orthologs, so not all of it need apply to this organism.

## Reaction sequence 1
(1) 5-Phospho-alpha-D-ribose 1-diphosphate + L-Glutamine => 5-Phosphoribosylamine. 5-Phosphoribosylamine + Diphosphate + L-Glutamate <=> L-Glutamine + 5-Phospho-alpha-D-ribose 1-diphosphate + H2O (R01072, EC 2.4.2.14). Catalysed by amidophosphoribosyltransferase: purF (P9875_22765).
(2) 5-Phosphoribosylamine => 5'-Phosphoribosylglycinamide. ATP + 5-Phosphoribosylamine + Glycine <=> ADP + Orthophosphate + 5'-Phosphoribosylglycinamide (R04144, EC 6.3.4.13). Catalysed by phosphoribosylamine---glycine ligase: purD (P9875_25085).
(3) 5'-Phosphoribosylglycinamide => 5'-Phosphoribosyl-N-formylglycinamide. 10-Formyltetrahydrofolate + 5'-Phosphoribosylglycinamide <=> Tetrahydrofolate + 5'-Phosphoribosyl-N-formylglycinamide (R04325, EC 2.1.2.2). Catalysed by phosphoribosylglycinamide formyltransferase 1: purN (P9875_24445). Alternatively: Formate + ATP + 5'-Phosphoribosylglycinamide <=> ADP + Orthophosphate + 5'-Phosphoribosyl-N-formylglycinamide (R06974, EC 6.3.1.21). Catalysed by phosphoribosylglycinamide formyltransferase 2: purT (P9875_15470).
(4) 5'-Phosphoribosyl-N-formylglycinamide => 2-(Formamido)-N1-(5'-phosphoribosyl)acetamidine. ATP + 5'-Phosphoribosyl-N-formylglycinamide + L-Glutamine + H2O <=> ADP + Orthophosphate + 2-(Formamido)-N1-(5'-phosphoribosyl)acetamidine + L-Glutamate (R04463, EC 6.3.5.3). Catalysed by phosphoribosylformylglycinamidine synthase: purL (P9875_15245).
(5) 2-(Formamido)-N1-(5'-phosphoribosyl)acetamidine => Aminoimidazole ribotide. ATP + 2-(Formamido)-N1-(5'-phosphoribosyl)acetamidine <=> ADP + Orthophosphate + Aminoimidazole ribotide (R04208, EC 6.3.3.1). Catalysed by phosphoribosylformylglycinamidine cyclo-ligase: purM (P9875_27410).
(6) Aminoimidazole ribotide => 5-Carboxyamino-1-(5-phospho-D-ribosyl)imidazole. ATP + Aminoimidazole ribotide + HCO3- <=> ADP + Orthophosphate + 5-Carboxyamino-1-(5-phospho-D-ribosyl)imidazole (R07404, EC 6.3.4.18). Catalysed by 5-(carboxyamino)imidazole ribonucleotide synthase: P9875_27255.
(7) 5-Carboxyamino-1-(5-phospho-D-ribosyl)imidazole <=> 1-(5-Phospho-D-ribosyl)-5-amino-4-imidazolecarboxylate (R07405, EC 5.4.99.18). Catalysed by 5-(carboxyamino)imidazole ribonucleotide mutase: purE (P9875_27260).
(8) 1-(5-Phospho-D-ribosyl)-5-amino-4-imidazolecarboxylate <=> 1-(5'-Phosphoribosyl)-5-amino-4-(N-succinocarboxamide)-imidazole. ATP + 1-(5-Phospho-D-ribosyl)-5-amino-4-imidazolecarboxylate + L-Aspartate <=> ADP + Orthophosphate + 1-(5'-Phosphoribosyl)-5-amino-4-(N-succinocarboxamide)-imidazole (R04591, EC 6.3.2.6). Catalysed by phosphoribosylaminoimidazole-succinocarboxamide synthase: P9875_27265.
(9) 1-(5'-Phosphoribosyl)-5-amino-4-(N-succinocarboxamide)-imidazole <=> 1-(5'-Phosphoribosyl)-5-amino-4-imidazolecarboxamide. 1-(5'-Phosphoribosyl)-5-amino-4-(N-succinocarboxamide)-imidazole <=> Fumarate + 1-(5'-Phosphoribosyl)-5-amino-4-imidazolecarboxamide (R04559, EC 4.3.2.2). Catalysed by adenylosuccinate lyase: purB (P9875_28175).
(10) 1-(5'-Phosphoribosyl)-5-amino-4-imidazolecarboxamide => 1-(5'-Phosphoribosyl)-5-formamido-4-imidazolecarboxamide. 10-Formyltetrahydrofolate + 1-(5'-Phosphoribosyl)-5-amino-4-imidazolecarboxamide <=> Tetrahydrofolate + 1-(5'-Phosphoribosyl)-5-formamido-4-imidazolecarboxamide (R04560, EC 2.1.2.3). Catalysed by phosphoribosylaminoimidazolecarboxamide formyltransferase / IMP cyclohydrolase: purH (P9875_05050).
(11) 1-(5'-Phosphoribosyl)-5-formamido-4-imidazolecarboxamide <=> IMP. IMP + H2O <=> 1-(5'-Phosphoribosyl)-5-formamido-4-imidazolecarboxamide (R01127, EC 3.5.4.10). Catalysed by phosphoribosylaminoimidazolecarboxamide formyltransferase / IMP cyclohydrolase: purH.

## Reaction sequence 2 (genes listed for only part of it)
(1) AMP => IMP. Reaction R00181. No gene is listed for this step.
(2) IMP => Inosine. IMP + H2O <=> Inosine + Orthophosphate (R01126, EC 3.1.3.5). Catalysed by 5'-nucleotidase: P9875_06110, P9875_18460; 5'/3'-nucleotidase: surE (P9875_22045).
(3) From the substrate of step 1: AMP => Adenosine. AMP + H2O <=> Adenosine + Orthophosphate (R00183, EC 3.1.3.5). Catalysed by 5'-nucleotidase: P9875_06110, P9875_18460; 5'/3'-nucleotidase: surE.
(4) Adenosine => Inosine. Adenosine + H2O <=> Inosine + Ammonia (R01560, EC 3.5.4.4). Catalysed by adenosine deaminase: P9875_06100; purine-nucleoside/S-methyl-5'-thioadenosine phosphorylase / adenosine deaminase: pgeF (P9875_18530).
(5) Inosine <=> Hypoxanthine. Inosine + Orthophosphate <=> Hypoxanthine + alpha-D-Ribose 1-phosphate (R01863, EC 2.4.2.1). Catalysed by purine-nucleoside phosphorylase: xapA (P9875_06170); purine-nucleoside/S-methyl-5'-thioadenosine phosphorylase / adenosine deaminase: pgeF; purine/pyrimidine-nucleoside phosphorylase: P9875_09030.
(6) Hypoxanthine => Xanthine. Hypoxanthine + NAD+ + H2O <=> Xanthine + NADH + H+ (R01768, EC 1.17.1.4). Catalysed by xanthine dehydrogenase YagR molybdenum-binding subunit: P9875_14405; xanthine dehydrogenase YagS FAD-binding subunit: P9875_14400; xanthine dehydrogenase small subunit: xdhA (P9875_06080); xanthine dehydrogenase large subunit: xdhB (P9875_06085); xanthine dehydrogenase YagT iron-sulfur-binding subunit: paoA (P9875_14395).
(7) Xanthine => Urate. Xanthine + NAD+ + H2O <=> Urate + NADH + H+ (R02103, EC 1.17.1.4). Catalysed by xanthine dehydrogenase YagR molybdenum-binding subunit: P9875_14405; xanthine dehydrogenase YagS FAD-binding subunit: P9875_14400; xanthine dehydrogenase small subunit: xdhA; xanthine dehydrogenase large subunit: xdhB; xanthine dehydrogenase YagT iron-sulfur-binding subunit: paoA.

## Reaction sequence 3
(1) IMP => Xanthosine 5'-phosphate. IMP + NAD+ + H2O <=> Xanthosine 5'-phosphate + NADH + H+ (R01130, EC 1.1.1.205). Catalysed by IMP dehydrogenase: guaB (P9875_14035).
(2) Xanthosine 5'-phosphate => GMP. ATP + Xanthosine 5'-phosphate + Ammonia <=> AMP + Diphosphate + GMP (R01230, EC 6.3.5.2). Catalysed by GMP synthase (glutamine-hydrolysing): P9875_04425, guaA (P9875_14040). Alternatively: ATP + Xanthosine 5'-phosphate + L-Glutamine + H2O <=> AMP + Diphosphate + GMP + L-Glutamate (R01231, EC 6.3.5.2). Catalysed by GMP synthase (glutamine-hydrolysing): P9875_04425, guaA.
(3) GMP <=> GDP. ATP + GMP <=> ADP + GDP (R00332, EC 2.7.4.8). Catalysed by guanylate kinase: gmk (P9875_23720).
(4) GDP <=> GTP. ATP + GDP <=> ADP + GTP (R00330, EC 2.7.4.6). Catalysed by nucleoside-diphosphate kinase: ndk (P9875_21995).

## Reaction sequence 4
(1) IMP => N6-(1,2-Dicarboxyethyl)-AMP. GTP + IMP + L-Aspartate <=> GDP + Orthophosphate + N6-(1,2-Dicarboxyethyl)-AMP (R01135, EC 6.3.4.4). Catalysed by adenylosuccinate synthase: P9875_21925.
(2) N6-(1,2-Dicarboxyethyl)-AMP => AMP. N6-(1,2-Dicarboxyethyl)-AMP <=> Fumarate + AMP (R01083, EC 4.3.2.2). Catalysed by adenylosuccinate lyase: purB.
(3) AMP <=> ADP. ATP + AMP <=> 2 ADP (R00127, EC 2.7.4.3). Catalysed by adenylate kinase: adk (P9875_08425).
(4) ADP <=> ATP. ATP + NDP <=> ADP + Nucleoside triphosphate (R00331, EC 2.7.4.6). Catalysed by nucleoside-diphosphate kinase: ndk.

## Reaction sequence 5
(1) ADP => dADP. dADP + Thioredoxin disulfide + H2O <=> Thioredoxin + ADP (R02017, EC 1.17.4.1). Catalysed by ribonucleoside-diphosphate reductase alpha chain: P9875_26225; ribonucleoside-diphosphate reductase beta chain: P9875_26220.
(2) dADP <=> dATP. ATP + dADP <=> ADP + dATP (R01137, EC 2.7.4.6). Catalysed by nucleoside-diphosphate kinase: ndk.
(3) New starting compound: GDP => dGDP. dGDP + Thioredoxin disulfide + H2O <=> GDP + Thioredoxin (R02019, EC 1.17.4.1). Catalysed by ribonucleoside-diphosphate reductase alpha chain: P9875_26225; ribonucleoside-diphosphate reductase beta chain: P9875_26220.
(4) dGDP <=> dGTP. ATP + dGDP <=> ADP + dGTP (R01857, EC 2.7.4.6). Catalysed by nucleoside-diphosphate kinase: ndk.
(5) New starting compound: CDP => dCDP. dCDP + Thioredoxin disulfide + H2O <=> Thioredoxin + CDP (R02024, EC 1.17.4.1). Catalysed by ribonucleoside-diphosphate reductase alpha chain: P9875_26225; ribonucleoside-diphosphate reductase beta chain: P9875_26220.
(6) dCDP => dCTP. ATP + dCDP <=> ADP + dCTP (R02326, EC 2.7.4.6). Catalysed by nucleoside-diphosphate kinase: ndk.
(7) New starting compound: UDP => dUDP. dUDP + Thioredoxin disulfide + H2O <=> Thioredoxin + UDP (R02018, EC 1.17.4.1). Catalysed by ribonucleoside-diphosphate reductase alpha chain: P9875_26225; ribonucleoside-diphosphate reductase beta chain: P9875_26220.
(8) dUDP => dUTP. ATP + dUDP <=> ADP + dUTP (R02331, EC 2.7.4.6). Catalysed by nucleoside-diphosphate kinase: ndk.

## Reaction sequence 6
(1) GMP => Guanosine. GMP + H2O <=> Guanosine + Orthophosphate (R01227, EC 3.1.3.5). Catalysed by 5'-nucleotidase: P9875_06110, P9875_18460; 5'/3'-nucleotidase: surE.
(2) Guanosine <=> Guanine. Guanosine + Orthophosphate <=> Guanine + alpha-D-Ribose 1-phosphate (R02147, EC 2.4.2.1). Catalysed by purine-nucleoside phosphorylase: xapA; purine-nucleoside/S-methyl-5'-thioadenosine phosphorylase / adenosine deaminase: pgeF; purine/pyrimidine-nucleoside phosphorylase: P9875_09030.
(3) Guanine => Xanthine. Guanine + H2O <=> Xanthine + Ammonia (R01676, EC 3.5.4.3). Catalysed by guanine deaminase: guaD (P9875_06095).
(4) Xanthine => Urate. Reaction R02103 (P9875_14405, P9875_14400, xdhA, xdhB, paoA), as in step 7 of reaction sequence 2.

## Further reactions
* 5-Hydroxyisourate => 5-Hydroxy-2-oxo-4-ureido-2,5-dihydro-1H-imidazole-5-carboxylate. 5-Hydroxyisourate + H2O <=> 5-Hydroxy-2-oxo-4-ureido-2,5-dihydro-1H-imidazole-5-carboxylate (R06601, EC 3.5.2.17). Catalysed by 5-hydroxyisourate hydrolase: uraH (P9875_00135), uraH (P9875_06070).
* (S)-Allantoin <=> Allantoate. (S)-Allantoin + H2O <=> Allantoate (R02425, EC 3.5.2.5). Catalysed by allantoinase: puuE (P9875_06075).
* D-Ribose 5-phosphate => 5-Phospho-alpha-D-ribose 1-diphosphate. ATP + D-Ribose 5-phosphate <=> AMP + 5-Phospho-alpha-D-ribose 1-diphosphate (R01049, EC 2.7.6.1). Catalysed by ribose-phosphate pyrophosphokinase: P9875_03525.
* AMP => Adenine. AMP + H2O <=> Adenine + D-Ribose 5-phosphate (R00182, EC 3.2.2.4). Catalysed by AMP nucleosidase: P9875_23025; pyrimidine/purine-5'-nucleotide nucleosidase: ppnN (P9875_18370).
* Adenine => Hypoxanthine. Adenine + H2O <=> Hypoxanthine + Ammonia (R01244, EC 3.5.4.2). Catalysed by adenine deaminase: P9875_24110.
* Hypoxanthine => IMP. IMP + Diphosphate <=> Hypoxanthine + 5-Phospho-alpha-D-ribose 1-diphosphate (R01132, EC 2.4.2.8). Catalysed by hypoxanthine phosphoribosyltransferase: P9875_01880.
* Adenine <=> Deoxyadenosine. Deoxyadenosine + Orthophosphate <=> Adenine + 2-Deoxy-D-ribose 1-phosphate (R02557, EC 2.4.2.1). Catalysed by purine-nucleoside phosphorylase: xapA.
* dAMP <=> dADP. ATP + dAMP <=> ADP + dADP (R01547, EC 2.7.4.3). Catalysed by adenylate kinase: adk.
* dAMP <=> Deoxyadenosine. dAMP + H2O <=> Deoxyadenosine + Orthophosphate (R02088, EC 3.1.3.5, 3.1.3.89). Catalysed by 5'-nucleotidase: P9875_06110, P9875_18460; 5'/3'-nucleotidase: surE; 5'-nucleotidase: P9875_20080.
* Deoxyadenosine => Deoxyinosine. Deoxyadenosine + H2O <=> Deoxyinosine + Ammonia (R02556, EC 3.5.4.4). Catalysed by adenosine deaminase: P9875_06100.
* Deoxyinosine <=> Hypoxanthine. Deoxyinosine + Orthophosphate <=> Hypoxanthine + 2-Deoxy-D-ribose 1-phosphate (R02748, EC 2.4.2.1). Catalysed by purine-nucleoside phosphorylase: xapA.
* Adenosine <=> AMP. ATP + Adenosine <=> ADP + AMP (R00185, EC 2.7.1.20). Catalysed by adenosine kinase: P9875_26200.
* Adenosine <=> Adenine. Adenosine + Orthophosphate <=> Adenine + alpha-D-Ribose 1-phosphate (R01561, EC 2.4.2.1). Catalysed by purine-nucleoside phosphorylase: xapA; purine-nucleoside/S-methyl-5'-thioadenosine phosphorylase / adenosine deaminase: pgeF; purine/pyrimidine-nucleoside phosphorylase: P9875_09030.
* Xanthine => Xanthosine 5'-phosphate. Xanthosine 5'-phosphate + Diphosphate <=> Xanthine + 5-Phospho-alpha-D-ribose 1-diphosphate (R02142, EC 2.4.2.8). Catalysed by hypoxanthine phosphoribosyltransferase: P9875_01880.
* Xanthosine 5'-phosphate => Xanthosine. Xanthosine 5'-phosphate + H2O <=> Xanthosine + Orthophosphate (R02719, EC 3.1.3.5). Catalysed by 5'-nucleotidase: P9875_06110, P9875_18460; 5'/3'-nucleotidase: surE.
* Xanthosine <=> Xanthine. Xanthosine + Orthophosphate <=> Xanthine + alpha-D-Ribose 1-phosphate (R02297, EC 2.4.2.1). Catalysed by purine-nucleoside phosphorylase: xapA; purine/pyrimidine-nucleoside phosphorylase: P9875_09030.
* Urea => HCO3- + Ammonia. Urea + 2 H2O <=> HCO3- + 2 Ammonia (R13420, EC 3.5.1.5). Catalysed by urease subunit alpha: ureC (P9875_19495); urease subunit beta: P9875_19500; urease subunit gamma: P9875_19505.
* P1,P4-Bis(5'-adenosyl)tetraphosphate => ADP. P1,P4-Bis(5'-adenosyl)tetraphosphate + H2O <=> 2 ADP (R00125, EC 3.6.1.41). Catalysed by bis(5'-nucleosyl)-tetraphosphatase (symmetrical): P9875_25965.
* ATP => 3',5'-Cyclic AMP. ATP <=> 3',5'-Cyclic AMP + Diphosphate (R00089, EC 4.6.1.1). Catalysed by adenylate cyclase: P9875_22700.
* ATP => dATP. ATP + Formate <=> dATP + CO2 + H2O (R11634, EC 1.1.98.6). Catalysed by ribonucleoside-triphosphate reductase (formate): P9875_12035.
* Guanine => GMP. GMP + Diphosphate <=> Guanine + 5-Phospho-alpha-D-ribose 1-diphosphate (R01229, EC 2.4.2.8). Catalysed by hypoxanthine phosphoribosyltransferase: P9875_01880.
* dGTP => dGMP. dGTP + H2O <=> dGMP + Diphosphate (R01855, EC 3.6.1.-). Catalysed by XTP/dITP diphosphohydrolase: rdgB (P9875_23700).
* dGMP <=> Deoxyguanosine. dGMP + H2O <=> Deoxyguanosine + Orthophosphate (R01968, EC 3.1.3.5, 3.1.3.89). Catalysed by 5'-nucleotidase: P9875_06110, P9875_18460; 5'/3'-nucleotidase: surE; 5'-nucleotidase: P9875_20080.
* dGMP <=> dGDP. ATP + dGMP <=> ADP + dGDP (R02090, EC 2.7.4.8). Catalysed by guanylate kinase: gmk.
* N6-Succino-2-amino-2'-deoxyadenylate => dZMP. N6-Succino-2-amino-2'-deoxyadenylate <=> dZMP + Fumarate (R12851, EC 4.3.2.2). Catalysed by adenylosuccinate lyase: purB.
* dZMP => dZDP. dZMP + ATP <=> dZDP + ADP (R12852, EC 2.7.4.8). Catalysed by guanylate kinase: gmk.
* dZDP => dZTP. dZDP + ATP <=> dZTP + ADP (R12853, EC 2.7.4.6). Catalysed by nucleoside-diphosphate kinase: ndk.
* Deoxyguanosine <=> Guanine. Deoxyguanosine + Orthophosphate <=> Guanine + 2-Deoxy-D-ribose 1-phosphate (R01969, EC 2.4.2.1). Catalysed by purine-nucleoside phosphorylase: xapA.
* dGTP => Deoxyguanosine. dGTP + H2O <=> Deoxyguanosine + Triphosphate (R01856, EC 3.1.5.1). Catalysed by dGTPase: P9875_03460.
* GTP => Guanosine 3'-diphosphate 5'-triphosphate. ATP + GTP <=> AMP + Guanosine 3'-diphosphate 5'-triphosphate (R00429, EC 2.7.6.5). Catalysed by GTP pyrophosphokinase: P9875_13665; GTP diphosphokinase / guanosine-3',5'-bis(diphosphate) 3'-diphosphatase: P9875_23730.
* Guanosine 3'-diphosphate 5'-triphosphate <=> Guanosine 3',5'-bis(diphosphate). Guanosine 3'-diphosphate 5'-triphosphate + H2O <=> Guanosine 3',5'-bis(diphosphate) + Orthophosphate (R03409, EC 3.6.1.11, 3.6.1.40). Catalysed by exopolyphosphatase / guanosine-5'-triphosphate,3'-diphosphate pyrophosphatase: P9875_12720.
* Guanosine 3',5'-bis(diphosphate) <=> GDP. Guanosine 3',5'-bis(diphosphate) + H2O <=> GDP + Diphosphate (R00336, EC 3.1.7.2). Catalysed by GTP diphosphokinase / guanosine-3',5'-bis(diphosphate) 3'-diphosphatase: P9875_23730.
* GTP => 3',5'-Cyclic GMP. GTP <=> 3',5'-Cyclic GMP + Diphosphate (R00434, EC 4.6.1.1). Catalysed by adenylate cyclase: P9875_22700.
* GTP => dGTP. GTP + Formate <=> dGTP + CO2 + H2O (R11633, EC 1.1.98.6). Catalysed by ribonucleoside-triphosphate reductase (formate): P9875_12035.
* IDP <=> ITP. ATP + IDP <=> ADP + ITP (R00722, EC 2.7.4.6). Catalysed by nucleoside-diphosphate kinase: ndk.
* ITP => IMP. ITP + H2O <=> IMP + Diphosphate (R00720, EC 3.6.1.66). Catalysed by XTP/dITP diphosphohydrolase: rdgB.
* ADP-ribose => D-Ribose 5-phosphate. ADP-ribose + H2O <=> AMP + D-Ribose 5-phosphate (R01054, EC 3.6.1.13, 3.6.1.-). Catalysed by ADP-ribose diphosphatase: P9875_21320.
* alpha-D-Ribose 1-phosphate <=> D-Ribose 5-phosphate (R01057, EC 5.4.2.2, 5.4.2.7). Catalysed by phosphoglucomutase: P9875_24680; phosphopentomutase: P9875_06175; phosphomannomutase / phosphoglucomutase: P9875_25955.
* XTP => Xanthosine 5'-phosphate. XTP + H2O <=> Xanthosine 5'-phosphate + Diphosphate (R02720, EC 3.6.1.66). Catalysed by XTP/dITP diphosphohydrolase: rdgB.
* dIDP <=> dITP. ATP + dIDP <=> ADP + dITP (R03530, EC 2.7.4.6). Catalysed by nucleoside-diphosphate kinase: ndk.
* dITP => 2'-Deoxyinosine 5'-phosphate. dITP + H2O <=> 2'-Deoxyinosine 5'-phosphate + Diphosphate (R03531, EC 3.6.1.66). Catalysed by XTP/dITP diphosphohydrolase: rdgB.
* 2',3'-Cyclic AMP => 3'-AMP. 2',3'-Cyclic AMP + H2O <=> 3'-AMP (R03537, EC 3.1.4.16). Catalysed by 2',3'-cyclic-nucleotide 2'-phosphodiesterase / 3'-nucleotidase: P9875_15745, P9875_18295.
* 3'-AMP => Adenosine. 3'-AMP + H2O <=> Adenosine + Orthophosphate (R01562, EC 3.1.3.6). Catalysed by 2',3'-cyclic-nucleotide 2'-phosphodiesterase / 3'-nucleotidase: P9875_15745, P9875_18295; 5'/3'-nucleotidase: surE.
* 2',3'-Cyclic GMP => Guanosine 3'-phosphate. 2',3'-Cyclic GMP + H2O <=> Guanosine 3'-phosphate (R05135, EC 3.1.4.16). Catalysed by 2',3'-cyclic-nucleotide 2'-phosphodiesterase / 3'-nucleotidase: P9875_15745, P9875_18295.
* Guanosine 3'-phosphate => Guanosine. Guanosine 3'-phosphate + H2O <=> Guanosine + Orthophosphate (R02148, EC 3.1.3.6). Catalysed by 2',3'-cyclic-nucleotide 2'-phosphodiesterase / 3'-nucleotidase: P9875_15745, P9875_18295; 5'/3'-nucleotidase: surE.
* Sulfate => Adenylyl sulfate. ATP + Sulfate <=> Diphosphate + Adenylyl sulfate (R00529, EC 2.7.7.4). Catalysed by sulfate adenylyltransferase subunit 1: P9875_08925.
* Adenylyl sulfate => 3'-Phosphoadenylyl sulfate. ATP + Adenylyl sulfate <=> ADP + 3'-Phosphoadenylyl sulfate (R00509, EC 2.7.1.25). Catalysed by adenylylsulfate kinase: cysC (P9875_19985).

The pathway described above: Purine metabolism - Janthinobacterium rivuli
KEGG pathway jri00230
Class: Metabolism > Nucleotide metabolism

## Modules complete in this genome
* De novo purine biosynthesis, PRPP + glutamine => IMP (M00048)
* Adenine ribonucleotide biosynthesis, IMP => ADP,ATP (M00049)
* Guanine ribonucleotide biosynthesis, IMP => GDP,GTP (M00050)
* Deoxyribonucleotide biosynthesis, ADP/GDP/CDP/UDP => dATP/dGTP/dCTP/dUTP (M00053)
* PRPP biosynthesis, ribose-5P => PRPP (M00005)
* Guanine ribonucleotide degradation, GMP => Urate (M00959)
* Adenine ribonucleotide degradation, AMP => Urate (M00958)
